# Viral life cycle - HIV-1 - Microbacterium terricola
KEGG pathway mtec03250
Organism: Microbacterium terricola (Prokaryotes > Bacteria > Actinomycetota > Microbacterium)
Projected from a reference pathway through KEGG orthologs, so not all of it need apply to this organism.
Only part of this genome's gene assignments is listed here.
Class: Genetic Information Processing > Information processing in viruses

[Genes]
OAU46_14530: peptidylprolyl isomerase [K03767; EC 5.2.1.8]
